# Glutathione metabolism - Cobetia sp. AM6
KEGG pathway cobe00480
Organism: Cobetia sp. AM6 (Prokaryotes > Bacteria > other Gammaproteobacteria > Cobetia)
Genes are placed on KEGG's reference pathway by orthology. The organism may not use every step.
Class: Metabolism > Metabolism of other amino acids

[Glutathione biosynthesis, glutamate => glutathione (module M00118, complete in this genome)]
1) L-Glutamate => gamma-L-Glutamyl-L-cysteine. ATP + L-Glutamate + L-Cysteine <=> ADP + Orthophosphate + gamma-L-Glutamyl-L-cysteine (R00894, EC 6.3.2.2). Catalysed by glutamate---cysteine ligase: gshA (CLAM6_27160).
2) gamma-L-Glutamyl-L-cysteine => Glutathione. ATP + gamma-L-Glutamyl-L-cysteine + Glycine <=> ADP + Orthophosphate + Glutathione (R00497, EC 6.3.2.3). Catalysed by glutathione synthase: gshB (CLAM6_00370).

[Further reactions]
* 5-Oxoproline => L-Glutamate. ATP + 5-Oxoproline + 2 H2O <=> ADP + Orthophosphate + L-Glutamate (R00251, EC 3.5.2.9). Catalysed by 5-oxoprolinase (ATP-hydrolysing) subunit A: CLAM6_25270; 5-oxoprolinase (ATP-hydrolysing) subunit C: CLAM6_25250.
* NADPH + Glutathione disulfide => NADP+ + Glutathione. 2 Glutathione + NADP+ <=> Glutathione disulfide + NADPH + H+ (R00115, EC 1.8.1.7). Catalysed by glutathione reductase (NADPH): gor (CLAM6_17180).
* Glutathione => Cys-Gly + L-Glutamate. Glutathione + H2O <=> Cys-Gly + L-Glutamate (R00494, EC 3.4.19.13). Catalysed by gamma-glutamyltranspeptidase / glutathione hydrolase: ggtA (CLAM6_06180).
* Cys-Gly => Glycine + L-Cysteine. Cys-Gly + H2O <=> L-Cysteine + Glycine (R00899, EC 3.4.11.1, 3.4.11.2, 3.4.13.-). Catalysed by leucyl aminopeptidase: pepA (CLAM6_02940); aminopeptidase N: pepN (CLAM6_23750); dipeptidase D: pepD (CLAM6_02570).
* Glutathione + L-Amino acid => (5-L-Glutamyl)-L-amino acid + Cys-Gly. Glutathione + L-Amino acid <=> Cys-Gly + (5-L-Glutamyl)-L-amino acid (R01262, EC 2.3.2.2). Catalysed by gamma-glutamyltranspeptidase / glutathione hydrolase: ggtA.
* RX + Glutathione => R-S-Glutathione. RX + Glutathione <=> Halide + R-S-Glutathione (R03522, EC 2.5.1.18). Catalysed by glutathione S-transferase: CLAM6_00490, gst3 (CLAM6_13090), CLAM6_20560, CLAM6_25710, CLAM6_30840.
* R-S-Glutathione => R-S-Cysteinylglycine + L-Glutamate. R-S-Glutathione + H2O <=> R-S-Cysteinylglycine + L-Glutamate (R03916, EC 2.3.2.2). Catalysed by gamma-glutamyltranspeptidase / glutathione hydrolase: ggtA.
* R-S-Cysteinylglycine => S-Substituted L-cysteine + Glycine. R-S-Cysteinylglycine + H2O <=> S-Substituted L-cysteine + Glycine (R04951, EC 3.4.11.1, 3.4.11.2, 3.4.13.-). Catalysed by leucyl aminopeptidase: pepA; aminopeptidase N: pepN; dipeptidase D: pepD.
* Glutathione => Glutathione disulfide. 2 Glutathione + ROOH <=> Glutathione disulfide + H2O + ROH (R12578, EC 1.11.1.27). Catalysed by glutathione-dependent peroxiredoxin: CLAM6_11640.
* NADP+ => NADPH. Isocitrate + NADP+ <=> 2-Oxoglutarate + CO2 + NADPH + H+ (R00267, EC 1.1.1.42). Catalysed by isocitrate dehydrogenase: icd (CLAM6_27770).
* NADP+ => NADPH. 6-Phospho-D-gluconate + NADP+ <=> D-Ribulose 5-phosphate + CO2 + NADPH + H+ (R01528, EC 1.1.1.44). Catalysed by 6-phosphogluconate dehydrogenase: CLAM6_03610.
* NADP+ => NADPH. 6-Phospho-D-gluconate + NADP+ <=> 6-Phospho-2-dehydro-D-gluconate + NADPH + H+ (R02034, EC 1.1.1.43). Catalysed by phosphogluconate 2-dehydrogenase: CLAM6_20750.
* NADP+ => NADPH. beta-D-Glucose 6-phosphate + NADP+ <=> D-Glucono-1,5-lactone 6-phosphate + NADPH + H+ (R02736, EC 1.1.1.363, 1.1.1.49). Catalysed by glucose-6-phosphate 1-dehydrogenase: zwf (CLAM6_07540).
* Putrescine => Spermidine. S-Adenosylmethioninamine + Putrescine <=> 5'-Methylthioadenosine + Spermidine (R01920, EC 2.5.1.16). Catalysed by spermidine synthase: speE (CLAM6_00550).
* Cadaverine => Aminopropylcadaverine. S-Adenosylmethioninamine + Cadaverine <=> 5'-Methylthioadenosine + Aminopropylcadaverine (R08359, EC 2.5.1.16). Catalysed by spermidine synthase: speE.

[Modules complete in this genome]
* Glutathione biosynthesis, glutamate => glutathione (M00118)
